Organism: Papaver somniferum

Inferred computationally, by protein orthology, from the curated rice pathway; names of forms and residue numbers follow that pathway's proteins.

Steps (the source gives no order; links and order are inferred where one step's product is used by another):

Step 1: IAA efflux into nucleus
Inputs: PIN/IAA [cytosol]
Outputs: IAA [nucleoplasm]
Where:
  PIN/IAA = complex of PIN protein, IAA
  PIN protein = any of Homologues of PIN 1 (LOC_OS02G50960), Homologues of PIN 1b (LOC_OS11G04190), Homologues of PIN 3a (LOC_OS01G45550)
  Homologues of PIN 1 (LOC_OS02G50960) = any of LOC113275540, LOC113282072
  Homologues of PIN 1b (LOC_OS11G04190) = any of LOC113310624, LOC113322708
  Homologues of PIN 3a (LOC_OS01G45550) = any of LOC113275483, LOC113282135
  IAA = indole-3-acetic acid
Leads to: step 2

Step 2: TIRI-IAA-AUX/IAA interaction (Auxin binds TIR1 and Aux/IAA)
Inputs: IAA + AUX/IAA protein + TIR1/AFB like
Outputs: TIR1-IAA-AUX/IAA complex
Takes place in: nucleoplasm
Where:
  AUX/IAA protein = any of LOC113356049, Homologues of IAA/AUX (LOC_Os06g22870), Homologues of OsIAA17 - Auxin-responsive Aux/IAA gene family member (LOC_OS05G14180), Homologues of OsIAA18 - Auxin-responsive Aux/IAA gene family member (LOC_OS05G44810), LOC113353015
  Homologues of IAA/AUX (LOC_Os06g22870) = any of LOC113353643, LOC113349131
  Homologues of OsIAA17 - Auxin-responsive Aux/IAA gene family member (LOC_OS05G14180) = any of LOC113353643, LOC113349131
  Homologues of OsIAA18 - Auxin-responsive Aux/IAA gene family member (LOC_OS05G44810) = any of LOC113348136, LOC113349231
  TIR1/AFB like = any of Homologues of AFB like (LOC_Os03g08850), Homologues of TIR1, Homologues of AFB like (LOC_Os11g31620)
  Homologues of AFB like (LOC_Os03g08850) = any of LOC113297013, LOC113349688, LOC113357568
  Homologues of TIR1 = any of LOC113349586, LOC113357440
  Homologues of AFB like (LOC_Os11g31620) = any of LOC113362800, LOC113277189, C5167_044214
  TIR1-IAA-AUX/IAA complex = complex of AUX/IAA protein, TIR1/AFB like, IAA
Leads to: step 3

Step 3: Ubiquitination and degradation of AUX/IAA
Inputs: TIR1-IAA-AUX/IAA complex
Takes place in: nucleoplasm

Step 4: ARF inactivation by AUX/IAA
Inputs: ARF + AUX/IAA protein
Outputs: AUX/IAA-ARF complex
Takes place in: nucleoplasm
Where:
  ARF = any of Homologues of ARF (LOC_Os11g32110), Homologues of ARF (LOC_Os10g33940), Homologues of ARF (LOC_Os06g46410), Homologues of ARF15, LOC113303234, Homologues of ARF (LOC_Os04g56850), Homologues of auxin response factor (LOC_OS01G70270), LOC113347303
  Homologues of ARF (LOC_Os11g32110) = any of LOC113281353, LOC113271585, C5167_045170, LOC113281163, LOC113362761
  Homologues of ARF (LOC_Os10g33940) = any of LOC113298600, LOC113310163, LOC113322211, LOC113310429
  Homologues of ARF (LOC_Os06g46410) = any of LOC113290113, LOC113289803, LOC113279496, LOC113300529
  Homologues of ARF15 = any of LOC113318143, LOC113348775
  Homologues of ARF (LOC_Os04g56850) = any of LOC113349764, LOC113357651
  Homologues of auxin response factor (LOC_OS01G70270) = any of LOC113281353, LOC113271585, C5167_045170, LOC113281163, LOC113362761
  AUX/IAA-ARF complex = complex of ARF, AUX/IAA protein

Step 5: ROP activation
Inputs: ROP-GDP (LOC_Os02g58730-GDP)
Outputs: ROP-GTP (LOC_Os02g58730-GTP)
Takes place in: cytosol
Activators (+): Homologues of SPK1 like (LOC_Os03g21080)
Where:
  ROP-GDP (LOC_Os02g58730-GDP) = complex of Homologues of ROP 6 Like (LOC_Os02g58730), GDP
  Homologues of ROP 6 Like (LOC_Os02g58730) = any of LOC113290973, LOC113288948
  ROP-GTP (LOC_Os02g58730-GTP) = complex of Homologues of ROP 6 Like (LOC_Os02g58730), GTP
  Homologues of SPK1 like (LOC_Os03g21080) = any of LOC113287243, LOC113294733

Step 6: Clathrin-mediated endocytosis of PIN protein
Inputs: PIN [plasma membrane]
Outputs: PIN protein [endosome]
Where:
  PIN = any of Homologues of PIN 1 (LOC_OS02G50960), Homologues of PIN 1b (LOC_OS11G04190), Homologues of PIN 3a (LOC_OS01G45550)

Genes (43): C5167_044214, C5167_045170, LOC113271585, LOC113275483, LOC113275540, LOC113277189, LOC113279496, LOC113281163, LOC113281353, LOC113282072, LOC113282135, LOC113287243, LOC113288948, LOC113289803, LOC113290113, LOC113290973, LOC113294733, LOC113297013, LOC113298600, LOC113300529, LOC113303234, LOC113310163, LOC113310429, LOC113310624, LOC113318143, LOC113322211, LOC113322708, LOC113347303, LOC113348136, LOC113348775, LOC113349131, LOC113349231, LOC113349586, LOC113349688, LOC113349764, LOC113353015, LOC113353643, LOC113356049, LOC113357440, LOC113357568, LOC113357651, LOC113362761, LOC113362800

Pathway: Auxin signalling
Plant Reactome R-PSO-5608118; GO: auxin-activated signaling pathway (GO:0009734)

Parent pathway: Hormone signaling, transport, and metabolism; Regulation of seed size